Organism: Mus musculus (translated from human by orthology)
Evidence: text mining, prediction, high-throughput screens or automatic expansion of pathway diagrams; not curated as such by hand

Text-mined or predicted regulation:
- Transcription factors without a cited paper, each regulates transcription of [this gene product]: Cebpa, Ctcf, Fos, Foxa1, Gata3, Sox2, Stat1 [PAZAR, DoRothEA confidence D]

Target: Aadac
Identifier: Q99PG0
Protein name: Deacylase AADAC